ABC transporters - Helobdella robusta
KEGG pathway hro02010
Organism: Helobdella robusta (Eukaryotes > Animals > other Protostomes > Annelids)
The steps and any description are KEGG's general ones. This genome's genes are matched to them by orthology.
Class: Environmental Information Processing > Membrane transport

The ATP-binding cassette (ABC) transporters form one of the largest known protein families, and are widespread in bacteria, archaea, and eukaryotes. They couple ATP hydrolysis to active transport of a wide variety of substrates such as ions, sugars, lipids, sterols, peptides, proteins, and drugs. The structure of a prokaryotic ABC transporter usually consists of three components; typically two integral membrane proteins each having six transmembrane segments, two peripheral proteins that bind and hydrolyze ATP, and a periplasmic (or lipoprotein) substrate-binding protein. Many of the genes for the three components form operons as in fact observed in many bacterial and archaeal genomes. On the other hand, in a typical eukaryotic ABC transporter, the membrane spanning protein and the ATP-binding protein are fused, forming a multi-domain protein with the membrane-spanning domain (MSD) and the nucleotide-binding domain (NBD).

Genes:
* HELRODRAFT_156842: hypothetical protein [K05641]
* HELRODRAFT_77531: hypothetical protein [K05641]
* HELRODRAFT_194721: hypothetical protein [K05643]
* HELRODRAFT_82844: hypothetical protein [K05643]
* HELRODRAFT_94228: hypothetical protein [K05655]
* HELRODRAFT_94381: hypothetical protein [K05657]
* HELRODRAFT_187050: hypothetical protein [K05658; EC 7.6.2.2]
* HELRODRAFT_188615: hypothetical protein [K05658; EC 7.6.2.2]
* HELRODRAFT_192396: hypothetical protein [K05661]
* HELRODRAFT_105347: hypothetical protein [K05665; EC 7.6.2.3]
